Organism: Plasmodium knowlesi. Proteins placed by automatic annotation (unreviewed entries).

Sub-pathway: pyruvate from D-glyceraldehyde 3-phosphate
Step 1 of 5: glyceraldehyde-3-phosphate dehydrogenase (phosphorylating) (EC 1.2.1.12); glyceraldehyde-3-phosphate dehydrogenase (NAD(P)(+)) (phosphorylating) (EC 1.2.1.59). Genes: B0F3R5
  D-glyceraldehyde 3-phosphate + phosphate + NAD(+) = (2R)-3-phospho-glyceroyl phosphate + NADH + H(+) [RHEA:10300]

Pathway: glycolysis (carbohydrate degradation) in Plasmodium knowlesi.
